Valine, leucine, and isoleucine metabolism in Aeromicrobium marinum DSM 15272
Subsystem of EMBL GEMs Aeromicrobium marinum DSM 15272, a genome-scale metabolic model of Aeromicrobium marinum DSM 15272. It holds 17 reactions and 16 genes.
The model file names no subsystems; reactions are grouped by the subsystem or pathway that their identifiers have in BiGG, VMH, KEGG or MetaCyc, so a group may be only a fragment of its pathway.

1. Acetolactate synthase (ACLS), EC 2.2.1.6
   H+ + 2 Pyruvate -> (S)-2-Acetolactate + CO2  (cytosol)
   Genes: (WP_007077274.1 and WP_007077407.1) or (WP_007077406.1 and WP_007077407.1)

2. Ketol-acid reductoisomerase (2,3-dihydroxy-3-methylbutanoate) (KARA1), EC 1.1.1.86
   (R)-2,3-Dihydroxy-3-methylbutanoate + NADP+ <-> (S)-2-Acetolactate + H+ + NADPH  (cytosol)
   Genes: WP_007077408.1

3. Dihydroxy-acid dehydratase (2,3-dihydroxy-3-methylbutanoate) (DHAD1), EC 4.2.1.9
   (R)-2,3-Dihydroxy-3-methylbutanoate -> 3-Methyl-2-oxobutanoate + H2O  (cytosol)
   Genes: WP_007076935.1 or WP_007077403.1

4. 2-isopropylmalate synthase (IPPS), EC 2.3.3.13
   3-Methyl-2-oxobutanoate + Acetyl-CoA + H2O -> 3-Carboxy-3-hydroxy-4-methylpentanoate + CoA + H+  (cytosol)
   Genes: WP_007077421.1 or WP_007078257.1

5. 2-isopropylmalate hydratase (IPPMIb), EC 4.2.1.33
   2-Isopropylmaleate + H2O <-> 3-Carboxy-3-hydroxy-4-methylpentanoate  (cytosol)
   Genes: WP_007078236.1 and WP_007078237.1

6. Valine dehydrogenase (VALDHr), EC 1.4.1.23, 1.4.1.9
   H2O + NAD+ + L-Valine <-> 3-Methyl-2-oxobutanoate + H+ + NADH + Ammonium  (cytosol)
   Genes: WP_007078902.1

7. Valine transaminase (VALTA), EC 2.6.1.6
   2-Oxoglutarate + L-Valine <-> 3-Methyl-2-oxobutanoate + L-Glutamate  (cytosol)
   Genes: WP_007077577.1 or WP_040320521.1

8. Isoleucine transaminase (ILETA), EC 2.6.1.42
   2-Oxoglutarate + L-Isoleucine <-> (S)-3-Methyl-2-oxopentanoate + L-Glutamate  (cytosol)
   Genes: WP_007077577.1 or WP_040320521.1

9. Leucine transaminase (LEUTA), EC 2.6.1.67
   2-Oxoglutarate + L-Leucine <-> 4-Methyl-2-oxopentanoate + L-Glutamate  (cytosol)
   Genes: WP_007077577.1 or WP_040320521.1

10. L leucine dehydrogenase (LLEUDr), EC 1.4.1.9
   H2O + L-Leucine + NAD+ <-> 4-Methyl-2-oxopentanoate + H+ + NADH + Ammonium  (cytosol)
   Genes: WP_007078902.1

11. 3-isopropylmalate dehydrogenase (IPMD), EC 1.1.1.85
   3-Carboxy-2-hydroxy-4-methylpentanoate + NAD+ -> 3-Carboxy-4-methyl-2-oxopentanoate + H+ + NADH  (cytosol)
   Genes: WP_040320086.1

12. 2-Oxo-4-methyl-3-carboxypentanoate decarboxylation (OMCDC), EC 1.1.1.85
   3-Carboxy-4-methyl-2-oxopentanoate + H+ -> 4-Methyl-2-oxopentanoate + CO2  (cytosol)
   Genes: none (spontaneous)

13. 3-isopropylmalate dehydratase (IPPMIa), EC 4.2.1.33
   3-Carboxy-2-hydroxy-4-methylpentanoate <-> 2-Isopropylmaleate + H2O  (cytosol)
   Genes: WP_007078236.1 and WP_007078237.1

14. L-threonine deaminase (THRD_L), EC 4.3.1.19
   L-Threonine -> 2-Oxobutanoate + Ammonium  (cytosol)
   Genes: WP_007078416.1 or WP_083789006.1

15. 2-aceto-2-hydroxybutanoate synthase (ACHBS), EC 2.2.1.6
   2-Oxobutanoate + H+ + Pyruvate -> (S)-2-Aceto-2-hydroxybutanoate + CO2  (cytosol)

16. Ketol-acid reductoisomerase (2-Acetolactate) (KARA2), EC 1.1.1.86
   (S)-2-Aceto-2-hydroxybutanoate + H+ + NADPH <-> (R)-2,3-Dihydroxy-3-methylpentanoate + NADP+  (cytosol)
   Genes: WP_007077408.1

17. Dihydroxy-acid dehydratase (2,3-dihydroxy-3-methylpentanoate) (DHAD2), EC 4.2.1.9
   (R)-2,3-Dihydroxy-3-methylpentanoate -> (S)-3-Methyl-2-oxopentanoate + H2O  (cytosol)
   Genes: WP_007076935.1